# Biotin metabolism - Microbacterium rhizosphaerae
KEGG pathway mrg00780
Organism: Microbacterium rhizosphaerae (Prokaryotes > Bacteria > Actinomycetota > Microbacterium)
Genes are placed on KEGG's reference pathway by orthology. The organism may not use every step.
Class: Metabolism > Metabolism of cofactors and vitamins

Reactions:
- Malonyl-[acp] methyl ester => 3-Ketoglutaryl-[acp] methyl ester. Malonyl-[acp] methyl ester + Malonyl-[acyl-carrier protein] <=> 3-Ketoglutaryl-[acp] methyl ester + CO2 + Acyl-carrier protein (R10115, EC 2.3.1.179). Catalysed by 3-oxoacyl-[acyl-carrier-protein] synthase II: SM116_09110.
- 3-Ketoglutaryl-[acp] methyl ester => 3-Hydroxyglutaryl-[acp] methyl ester. 3-Ketoglutaryl-[acp] methyl ester + NADPH + H+ <=> 3-Hydroxyglutaryl-[acp] methyl ester + NADP+ (R10116, EC 1.1.1.100). Catalysed by 3-oxoacyl-[acyl-carrier protein] reductase: fabG (SM116_10110), SM116_15790.
- Glutaryl-[acp] methyl ester => 3-Ketopimeloyl-[acp] methyl ester. Glutaryl-[acp] methyl ester + Malonyl-[acyl-carrier protein] <=> 3-Ketopimeloyl-[acp] methyl ester + CO2 + Acyl-carrier protein (R10119, EC 2.3.1.179). Catalysed by 3-oxoacyl-[acyl-carrier-protein] synthase II: SM116_09110.
- 3-Ketopimeloyl-[acp] methyl ester => 3-Hydroxypimeloyl-[acp] methyl ester. 3-Ketopimeloyl-[acp] methyl ester + NADPH + H+ <=> 3-Hydroxypimeloyl-[acp] methyl ester + NADP+ (R10120, EC 1.1.1.100). Catalysed by 3-oxoacyl-[acyl-carrier protein] reductase: fabG, SM116_15790.
- Biotin => Biotinyl-5'-AMP. ATP + Biotin <=> Diphosphate + Biotinyl-5'-AMP (R01074, EC 6.3.4.15). Catalysed by BirA family transcriptional regulator, biotin operon repressor / biotin---[acetyl-CoA-carboxylase] ligase: SM116_05770.
- Biotinyl-5'-AMP => Holo-[carboxylase]. Biotinyl-5'-AMP + Apo-[carboxylase] <=> AMP + Holo-[carboxylase] (R05145, EC 6.3.4.15). Catalysed by BirA family transcriptional regulator, biotin operon repressor / biotin---[acetyl-CoA-carboxylase] ligase: SM116_05770.
